One subsystem of KBase model GCF_000010325.1, a genome-scale metabolic model of Nitratiruptor sp. SB155-2: 12 reactions and 6 genes.
The model file names no subsystems; reactions are grouped by the subsystem or pathway that their identifiers have in BiGG, VMH, KEGG or MetaCyc, so a group may be only a fragment of its pathway.

1. dimethyallyl diphosphate:NADP+ oxidoreductase, EC 1.17.1.2
   NADPH + H+ + 1-Hydroxy-2-methyl-2-butenyl 4-diphosphate -> H2O + NADP + DMAPP  (cytosol)
   Genes: NIS_RS03640
   KEGG R07219

2. Dimethylallyl-diphosphate:isopentenyl-diphosphate, EC 2.5.1.1
   Isopentenyldiphosphate + DMAPP -> PPi + H+ + Geranyldiphosphate  (cytosol)
   Genes: NIS_RS01395
   KEGG R01658

3. Geranyl-diphosphate:isopentenyl-diphosphate geranyltrans-transferase, EC 2.5.1.10
   Isopentenyldiphosphate + Geranyldiphosphate -> PPi + H+ + Farnesyldiphosphate  (cytosol)
   Genes: NIS_RS01395
   KEGG R02003

4. Undecaprenyl diphosphate synthase, EC 2.5.1.31
   8 Isopentenyldiphosphate + Farnesyldiphosphate <-> 8 PPi + 8 H+ + Bactoprenyl diphosphate  (cytosol)
   Genes: NIS_RS05935

5. (2E,6E)-farnesyl-diphosphate:isopentenyl-diphosphate farnesyltranstransferase (adding 3 isopentenyl units), EC 2.5.1.83
   3 Isopentenyldiphosphate + Farnesyldiphosphate -> 3 PPi + 3 H+ + all-trans-Hexaprenyl diphosphate  (cytosol)
   KEGG R09245

6. 1-Deoxy-D-xylulose-5-phosphate isomeroreductase, EC 1.1.1.267
   NADP + 2-C-methyl-D-erythritol4-phosphate <-> NADPH + H+ + 1-deoxy-D-xylulose5-phosphate  (cytosol)
   Genes: NIS_RS08855
   KEGG R05688

7. 1-hydroxy-2-methyl-2-(E)-butenyl 4-diphosphate reductase (dmpp), EC 1.17.1.2
   NADH + H+ + 1-Hydroxy-2-methyl-2-butenyl 4-diphosphate -> H2O + NAD + DMAPP  (cytosol)
   Genes: NIS_RS03640
   KEGG R08210

8. isopentenyl-diphosphate:NAD+ oxidoreductase, EC 1.17.1.2
   NADH + H+ + 1-Hydroxy-2-methyl-2-butenyl 4-diphosphate -> H2O + NAD + Isopentenyldiphosphate  (cytosol)
   Genes: NIS_RS03640
   KEGG R08209

9. CTP: 2-C-Methyl-D-erythritol 4-phosphate cytidylyltransferase, EC 2.7.7.60
   CTP + 2-C-methyl-D-erythritol4-phosphate <-> PPi + 4--cytidine5-diphospho-2-C-methyl-D-erythritol  (cytosol)
   Genes: NIS_RS03275
   KEGG R05633

10. ATP:4-(Cytidine 5'-diphospho)-2-C-methyl-D-erythritol 2-phosphotransferase, EC 2.7.1.148
   ATP + 4--cytidine5-diphospho-2-C-methyl-D-erythritol <-> ADP + H+ + 2-phospho-4--cytidine5-diphospho-2-C-methyl-D-erythritol  (cytosol)
   Genes: NIS_RS07875
   KEGG R05634

11. 2-Phospho-4-(cytidine 5'-diphospho)-2-C-methyl-D-erythritol CMP-lyase (cyclizing), EC 4.6.1.12
   2-phospho-4--cytidine5-diphospho-2-C-methyl-D-erythritol <-> CMP + 2-C-methyl-D-erythritol2-4-cyclodiphosphate  (cytosol)
   Genes: NIS_RS03275
   KEGG R05637

12. isopentenyl-diphosphate:NAD(P)+ oxidoreductase, EC 1.17.1.2
   NADPH + H+ + 1-Hydroxy-2-methyl-2-butenyl 4-diphosphate -> H2O + NADP + Isopentenyldiphosphate  (cytosol)
   Genes: NIS_RS03640
   KEGG R05884

Genes: NIS_RS03640, NIS_RS08855, NIS_RS03275, NIS_RS07875, NIS_RS01395, NIS_RS05935

Subsystem: Terpenoid backbone biosynthesis